Organism: Lachnellula cervina. Proteins placed by automatic annotation (unreviewed entries).

Sub-pathway: AMP from IMP
Step 1 of 2: adenylosuccinate synthase (EC 6.3.4.4). Genes: LCER1_G005832 (A0A7D8YIW4)
  IMP + L-aspartate + GTP = N(6)-(1,2-dicarboxyethyl)-AMP + GDP + phosphate + 2 H(+) [RHEA:15753]

Pathway: AMP biosynthesis via de novo pathway (purine metabolism) in Lachnellula cervina.
